Glyoxylate and dicarboxylate metabolism in Chimaeribacter coloradensis

Class: Carbohydrate metabolism. Proteins placed by automatic annotation (unreviewed entries).

Member: 2-dehydro-3-deoxy-phosphogluconate aldolase (EC 4.1.2.14). Genes: CYR32_02615 (A0A2N5EAJ7)
  2-dehydro-3-deoxy-6-phospho-D-gluconate = D-glyceraldehyde 3-phosphate + pyruvate [RHEA:17089]
